Organism: Saccharomyces cerevisiae

Inferred computationally, by protein orthology, from the curated human pathway; names of forms and residue numbers follow that pathway's proteins.

Steps, following the curated links (steps without a link are placed after those that make their inputs):

1. argininosuccinate <=> fumarate + arginine
ARSUA → FUMA + L-Arg
Compartment: cytosol
Enzyme or catalyst: ASL tetramer, argininosuccinate lyase activity (EC 4.3.2.1)
Where:
  ARSUA = (N(omega)-L-arginino)succinate(1-)
  FUMA = fumarate(2-)
  L-Arg = L-argininium(1+)
  ASL tetramer = complex of 4 ASL (ARG4)
Evidence (PubMed): 2263616, 9256435
Leads to: step 4

2. glutamate + acetyl CoA => N-acetyl glutamate + CoA
Glu + Ac-CoA → CoA + NAcGlu
Compartment: mitochondrial matrix
Enzyme or catalyst: NAGS(19-534) dimer, L-glutamate N-acetyltransferase activity, acting on acetyl-CoA as donor (EC 2.3.1.1)
Activators (+): L-Arg
Where:
  Glu = L-glutamate(1-)
  Ac-CoA = acetyl-CoA(4-)
  CoA = coenzyme A(4-)
  NAcGlu = N-acetyl-L-glutamic acid
  NAGS(19-534) dimer = complex of 2 ARG5,6
Evidence (PubMed): 12459178, 15050968
Leads to: step 3

3. 2 ATP + NH4+ + HCO3- => 2 ADP + orthophosphate + carbamoyl phosphate
2 ATP + HCO3- + NH4+ → 2 ADP + Pi + CAP
Compartment: mitochondrial matrix
Enzyme or catalyst: CPS1 (CPA2), carbamoyl-phosphate synthase (ammonia) activity (EC 6.3.4.16)
Activators (+): NAcGlu
Where:
  HCO3- = hydrogencarbonate
  CAP = carbamoyl phosphate(2-)
Evidence (PubMed): 6249820, 20800523, 36356370, 26592762, 2865132, 7028477, 19754428, 23649895, 33317798, 5471650, 6223815
Leads to: step 7

4. arginine + H2O => ornithine + urea [ARG1]
L-Arg + H2O → L-Orn + Urea
Compartment: cytosol
Enzyme or catalyst: ARG1 trimer, arginase activity (EC 3.5.3.1)
Where:
  L-Orn = L-ornithinium(1+)
  ARG1 trimer = complex of 6 Mn2+, 3 ARG1 (CAR1)
Evidence (PubMed): 16141327, 7649538
Leads to: step 8

5. arginine + H2O => ornithine + urea [ARG2]
H2O + L-Arg → Urea + L-Orn
Compartment: mitochondrial matrix
Enzyme or catalyst: ARG2 trimer, arginase activity (EC 3.5.3.1)
Where:
  ARG2 trimer = complex of 3 ARG2 (CAR1), 6 Mn2+
Evidence (PubMed): 8898077, 9686347, 12859189

6. OTC precursor is targeted to the mitochondrial matrix and processed
OTC precursor (ARG3) [cytosol] → OTC trimer [mitochondrial matrix]
Where:
  OTC trimer = complex of 3 OTC (ARG3)
Evidence (PubMed): 10813810, 9852088, 6372096, 28301740
Leads to: step 7

7. carbamoyl phosphate + ornithine => citrulline + orthophosphate
L-Orn + CAP → Pi + L-Cit
Compartment: mitochondrial matrix
Enzyme or catalyst: OTC trimer, ornithine carbamoyltransferase activity (EC 2.1.3.3)
Where:
  L-Cit = L-citrulline zwitterion
Evidence (PubMed): 11237854, 6372096
Follows, from another pathway: L-glutamate + L-glutamate 5-semialdehyde => 2-oxoglutarate + L-ornithine
Leads to: step 8

8. L-citrulline(in) + L-ornithine(out) + H(+)(in) = L-citrulline(out) + L-ornithine(in) + H(+)(out)
H+ [mitochondrial matrix] + L-Cit [mitochondrial matrix] + L-Orn [cytosol] → H+ [cytosol] + L-Orn [mitochondrial matrix] + L-Citrulline [cytosol]
Enzyme or catalyst: Homologues of SLC25A15 [mitochondrial inner membrane], L-ornithine transmembrane transporter activity
Where:
  L-Citrulline = L-citrulline zwitterion
  Homologues of SLC25A15 = any of YMC1, YMC2, ORT1
Evidence (PubMed): 12948741, 10369256, 12807890
Leads to: step 7
Leads on, in another pathway, to: 2-oxoglutarate + L-ornithine => L-glutamate + L-glutamate 5-semialdehyde

Members (8): ARG3, ARG4, ARG5,6, CAR1, CPA2, ORT1, YMC1, YMC2

These steps make up the pathway: Urea cycle
Reactome R-SCE-70635; GO: urea cycle (GO:0000050)

Part of: Amino acid and derivative metabolism